One subsystem of EMBL GEMs Nocardia jiangxiensis NBRC 101359, a genome-scale metabolic model of Nocardia jiangxiensis NBRC 101359: 25 reactions and 11 genes.
The model file names no subsystems; reactions are grouped by the subsystem or pathway that their identifiers have in BiGG, VMH, KEGG or MetaCyc, so a group may be only a fragment of its pathway.

- O2 + Catechol → 2-Hydroxymuconate semialdehyde in the cytosol. Catechol 2 3 dioxygenase (EC 1.13.11.2), encoded by WP_040825328.1.
- H2O + NAD+ + 2-Hydroxymuconate semialdehyde → 3 H+ + NADH + 2-Hydroxymuconate in the cytosol. 2 Hydroxymuconate semialdehyde (EC 1.2.1.85), encoded by WP_040827286.1.
- 2-Hydroxymuconate ⇌ 4-oxalocrotonate in the cytosol. 4 oxalocrotonate tautomerase (EC 5.3.2.6), no gene assigned.
- H+ + 4-oxalocrotonate → CO2 + 2-Oxopent-4-enoate in the cytosol. 4 oxalocrotonate decarboxylase, encoded by WP_051193647.1.
- H2O + 2-Hydroxymuconate semialdehyde → Formate + 2 H+ + 2-Oxopent-4-enoate in the cytosol. 2 hydroxymuconic semi aldehyde (EC 3.7.1.9), encoded by WP_083896286.1.
- H+ + NADH + O2 + M-Xylene → H2O + NAD+ + 3-methylbenzyl alcohol in the cytosol. Toluene monooxygenase  pWW0 (EC 1.14.13.-), encoded by WP_051193580.1 and WP_051193801.1.
- NAD+ + 3-methylbenzyl alcohol → H+ + NADH + 3-Methylbenzaldehyde in the cytosol. Benzyl alcohol dehydrogenase (EC 1.1.1.90), encoded by WP_040831436.1.
- H2O + NAD+ + 3-Methylbenzaldehyde → 2 H+ + NADH + M-toluate in the cytosol. Benzaldehyde dehydrogenase (EC 1.2.1.28, 1.2.1.3, 1.2.1.7), no gene assigned.
- H+ + NADH + O2 + M-toluate → NAD+ + 1,2-Dihydroxy-3-methylcyclohexa-3,5-dienecarboxylate in the cytosol. Benzoate 1 2 dioxygenase (EC 1.14.12.-), encoded by WP_040826108.1 and WP_040826109.1.
- NAD+ + 1,2-Dihydroxy-3-methylcyclohexa-3,5-dienecarboxylate → CO2 + NADH + 3-Methylcatechol in the cytosol. 1 2 dihydrodihydroxybenzoate dehydrogenase (EC 1.3.1.-), encoded by WP_040832048.1.
- O2 + 3-Methylcatechol → H+ + 2-Hydroxy-6-keto-2,4-heptadienoate in the cytosol. Catechol 2 3 dioxygenase  m xylene (EC 1.13.11.2), encoded by WP_040825328.1.
- H2O + 2-Hydroxy-6-keto-2,4-heptadienoate → Acetate + H+ + 2-Oxopent-4-enoate in the cytosol. 2 hydroxymuconic semi aldehyde  m xylene (EC 3.7.1.-), encoded by WP_083896286.1.
- H+ + NADH + O2 + P-methyltoluene → H2O + NAD+ + 4-methylbenzyl alcohol in the cytosol. Toluene monooxygenase  pWW0 (EC 1.14.13.-), encoded by WP_051193580.1 and WP_051193801.1.
- NAD+ + 4-methylbenzyl alcohol → H+ + NADH + P-methylbenzaldehyde in the cytosol. Benzyl alcohol dehydrogenase (EC 1.1.1.90), encoded by WP_040831436.1.
- H2O + NAD+ + P-methylbenzaldehyde → 2 H+ + NADH + P-toluate in the cytosol. Benzaldehyde dehydrogenase (EC 1.2.1.28, 1.2.1.3, 1.2.1.7), no gene assigned.
- H+ + NADH + O2 + P-toluate → NAD+ + Cis-1,2-Dihydroxy-4-methylcyclohexa-3,5-diene-1-carboxylate in the cytosol. Benzoate 1 2 dioxygenase (EC 1.14.12.-), encoded by WP_040826108.1 and WP_040826109.1.
- NAD+ + Cis-1,2-Dihydroxy-4-methylcyclohexa-3,5-diene-1-carboxylate → CO2 + NADH + 4-Methylcatechol in the cytosol. 1 2 dihydrodihydroxybenzoate dehydrogenase (EC 1.3.1.67), encoded by WP_040832048.1.
- O2 + 4-Methylcatechol → H+ + 2-Hydroxy-5-methyl-cis,cis-muconic semialdehyde in the cytosol. Catechol 2 3 dioxygenase (EC 1.13.11.2), encoded by WP_040825328.1.
- H2O + NAD+ + 2-Hydroxy-5-methyl-cis,cis-muconic semialdehyde → 2 H+ + NADH + 2-Hydroxy-5-methyl-cis,cis-muconate in the cytosol. 2 Hydroxymuconate semialdehyde (EC 1.2.1.85), encoded by WP_040827286.1.
- 2-Hydroxy-5-methyl-cis,cis-muconate ⇌ 2-oxo-5-methyl-cis-muconate in the cytosol. 4 oxalocrotonate tautomerase  pXylene (EC 5.3.2.6), no gene assigned.
- H+ + 2-oxo-5-methyl-cis-muconate → CO2 + 2-Hydroxy-cis-hex-2,4-dienoate in the cytosol. 4 oxalocrotonate decarboxylase p xylene (EC 4.1.1.77), encoded by WP_051193647.1.
- H2O + 2-Hydroxy-cis-hex-2,4-dienoate → 4-Hydroxy-2-oxohexanoic acid in the cytosol. 2 oxopent 4 enoate hydratase p xylene (EC 4.2.1.132), no gene assigned.
- 4-Hydroxy-2-oxohexanoic acid → Propanal + Pyruvate in the cytosol. 4-hydroxy-2-oxopentanoate aldolase(p-xylene) (EC 4.1.3.43), encoded by WP_040820934.1.
- H2O + 2-Hydroxy-5-methyl-cis,cis-muconic semialdehyde → Formate + H+ + 2-Hydroxy-cis-hex-2,4-dienoate in the cytosol. 2 hydroxymuconic semi aldehyde  p xylene (EC 3.7.1.9), encoded by WP_083896286.1.
- H+ + NADH + O2 + Toluene → H2O + NAD+ + Benzyl alcohol in the cytosol. Toluene monooxygenase  pWW0 (EC 1.14.13, 1.14.13.), encoded by WP_051193580.1 and WP_051193801.1.

Genes: WP_040831436.1, WP_040825328.1, WP_051193647.1, WP_040832048.1, WP_040827286.1, WP_083896286.1, WP_040820934.1, WP_040826108.1, WP_040826109.1, WP_051193580.1, WP_051193801.1

Subsystem: Aromatic Compounds Degradation, Toluene Pathway